# transport > p- and v-ATPases > H+-transporting two-sector ATPase > subunit B

Organism: Physcomitrium patens
Source: MapMan bin assignment (MapMan 3, cosmoss V1.6)

Genes assigned to this bin (6):
Pp1s100_117V6.1, Pp1s100_117V6.2, Pp1s334_32V6.1, Pp1s425_12V6.1, Pp1s85_75V6.1, Pp1s85_75V6.2

Identifier: 34.1.1.1
Parent bin: transport > p- and v-ATPases > H+-transporting two-sector ATPase
